Organism: Pectinatus cerevisiiphilus. Proteins placed by automatic annotation (unreviewed entries).

Sub-pathway: D-glyceraldehyde 3-phosphate and glycerone phosphate from D-glucose
Step 1 of 4: hexokinase (EC 2.7.1.1). Genes: EDC37_10931 (A0A4R3K7B7)
  D-fructose + ATP = D-fructose 6-phosphate + ADP + H(+) [RHEA:16125]
Step 2 of 4: glucose-6-phosphate isomerase (EC 5.3.1.9). Genes: pgi (EDC37_11326, A0A4R3K4U9)
  alpha-D-glucose 6-phosphate = beta-D-fructose 6-phosphate [RHEA:11816]
Step 3 of 4: diphosphate--fructose-6-phosphate 1-phosphotransferase (EC 2.7.1.90). Genes: pfp (EDC37_102190, A0A4R3KDW5)
  beta-D-fructose 6-phosphate + diphosphate = beta-D-fructose 1,6-bisphosphate + phosphate + H(+) [RHEA:13613]
Step 3 of 4: 6-phosphofructokinase (EC 2.7.1.11). Genes: pfkA (EDC37_106130, A0A4R3K9K5), pfkA (EDC37_10136, A0A4R3KFF5)
  beta-D-fructose 6-phosphate + ATP = beta-D-fructose 1,6-bisphosphate + ADP + H(+) [RHEA:16109]

Sub-pathway: D-glyceraldehyde 3-phosphate from glycerone phosphate
Step 1 of 1: triose-phosphate isomerase (EC 5.3.1.1). Genes: tpiA (EDC37_10793, A0A4R3K8J8)
  D-glyceraldehyde 3-phosphate = dihydroxyacetone phosphate [RHEA:18585]

Sub-pathway: pyruvate from D-glyceraldehyde 3-phosphate
Step 2 of 5: phosphoglycerate kinase (EC 2.7.2.3). Genes: pgk (EDC37_10794, A0A4R3K8T9)
  (2R)-3-phosphoglycerate + ATP = (2R)-3-phospho-glyceroyl phosphate + ADP [RHEA:14801]
Step 3 of 5: phosphoglycerate mutase (2,3-diphosphoglycerate-dependent) (EC 5.4.2.11); phosphoglycerate mutase (2,3-diphosphoglycerate-independent) (EC 5.4.2.12). Genes: gpmA (EDC37_11011, A0A4R3K6Q0), gpmI (EDC37_10792, A0A4R3K8V3)
  (2R)-2-phosphoglycerate = (2R)-3-phosphoglycerate [RHEA:15901]
Step 4 of 5: phosphopyruvate hydratase (EC 4.2.1.11). Genes: eno (EDC37_10231, A0A4R3KE14)
  (2R)-2-phosphoglycerate = phosphoenolpyruvate + H2O [RHEA:10164]
Step 5 of 5: pyruvate kinase (EC 2.7.1.40). Genes: EDC37_10789 (A0A4V2URY1)
  pyruvate + ATP = phosphoenolpyruvate + ADP + H(+) [RHEA:18157]

Not placed at a step:
Other members. Genes: EDC37_10768 (A0A4R3K9G3)

Pathway: glycolysis (carbohydrate degradation) in Pectinatus cerevisiiphilus.
